Polypeptide chain elongation in Pyrrhoderma noxium

Class: Protein biosynthesis. Proteins placed by automatic annotation (unreviewed entries).

Member. Genes: PNOK_0049900 (A0A286UV34)
  ATP + H2O = ADP + phosphate + H(+) [RHEA:13065]
Other members. Genes: MEF1 (PNOK_0960700, A0A286U671)
